MapMan bin: Cytoskeleton organisation > microtubular network > microtubule Tubulin heterodimer formation > gamma-Tubulin Ring Complex (gamma-TuRC) > component GCP2
Species: Micromonas commoda
Database: MapMan bin assignment (PLAZA 5.0)
Identifier: 20.1.2.1.2
Parent bin: Cytoskeleton organisation > microtubular network > microtubule Tubulin heterodimer formation > gamma-Tubulin Ring Complex (gamma-TuRC)

Genes assigned to this bin (1):
- MCO10G199
